Organism: Fragaria vesca
Source: MapMan bin assignment (PLAZA 5.0)

Genes assigned to this bin (1):
- FvH4_7g11500

MapMan bin: Cell cycle organisation > mitosis and meiosis > meiotic recombination > DNA strand exchange > RAD51c-XRCC3 accessory DSB repair heterodimer > component RAD51C
Identifier: 13.3.5.4.3.1
Parent bin: Cell cycle organisation > mitosis and meiosis > meiotic recombination > DNA strand exchange > RAD51c-XRCC3 accessory DSB repair heterodimer
